Aminoacyl-tRNA biosynthesis - Flagellimonas alginilytica
KEGG pathway faj00970
Organism: Flagellimonas alginilytica (Prokaryotes > Bacteria > Bacteroidota > Flagellimonas)
The steps and any description are KEGG's general ones. This genome's genes are matched to them by orthology.
Only part of this genome's gene assignments is listed here.
Class: Genetic Information Processing > Translation

## Reactions
  L-Tyrosine => L-Tyrosyl-tRNA(Tyr). ATP + L-Tyrosine + tRNA(Tyr) <=> AMP + Diphosphate + L-Tyrosyl-tRNA(Tyr) (R02918, EC 6.1.1.1). Catalysed by tyrosyl-tRNA synthetase: tyrS (ABTP35_04965).
  L-Arginine => L-Arginyl-tRNA(Arg). ATP + L-Arginine + tRNA(Arg) <=> AMP + Diphosphate + L-Arginyl-tRNA(Arg) (R03646, EC 6.1.1.19). Catalysed by arginyl-tRNA synthetase: argS (ABTP35_03190).
  L-Asparagine => L-Asparaginyl-tRNA(Asn). ATP + L-Asparagine + tRNA(Asn) <=> AMP + Diphosphate + L-Asparaginyl-tRNA(Asn) (R03648, EC 6.1.1.22). Catalysed by asparaginyl-tRNA synthetase: asnS (ABTP35_09560).
  L-Cysteine => L-Cysteinyl-tRNA(Cys). ATP + L-Cysteine + tRNA(Cys) <=> AMP + Diphosphate + L-Cysteinyl-tRNA(Cys) (R03650, EC 6.1.1.16). Catalysed by cysteinyl-tRNA synthetase: cysS (ABTP35_02785).
  L-Glutamine => Glutaminyl-tRNA. ATP + L-Glutamine + tRNA(Gln) <=> AMP + Diphosphate + Glutaminyl-tRNA (R03652, EC 6.1.1.18). Catalysed by glutaminyl-tRNA synthetase: ABTP35_06705.
  L-Histidine => L-Histidyl-tRNA(His). ATP + L-Histidine + tRNA(His) <=> AMP + Diphosphate + L-Histidyl-tRNA(His) (R03655, EC 6.1.1.21). Catalysed by histidyl-tRNA synthetase: hisS (ABTP35_00110).
  L-Isoleucine => L-Isoleucyl-tRNA(Ile). ATP + L-Isoleucine + tRNA(Ile) <=> AMP + Diphosphate + L-Isoleucyl-tRNA(Ile) (R03656, EC 6.1.1.5). Catalysed by isoleucyl-tRNA synthetase: ileS (ABTP35_05560).
  L-Lysine => L-Lysyl-tRNA. ATP + L-Lysine + tRNA(Lys) <=> AMP + Diphosphate + L-Lysyl-tRNA (R03658, EC 6.1.1.6). Catalysed by lysyl-tRNA synthetase, class II: lysS (ABTP35_03930).
  L-Methionyl-tRNA + 10-Formyltetrahydrofolate <=> Tetrahydrofolate + N-Formylmethionyl-tRNA (R03940, EC 2.1.2.9). Catalysed by methionyl-tRNA formyltransferase: fmt (ABTP35_14565).
  L-Phenylalanine => L-Phenylalanyl-tRNA(Phe). ATP + L-Phenylalanine + tRNA(Phe) <=> AMP + Diphosphate + L-Phenylalanyl-tRNA(Phe) (R03660, EC 6.1.1.20). Catalysed by phenylalanyl-tRNA synthetase alpha chain: pheS (ABTP35_05835); phenylalanyl-tRNA synthetase beta chain: pheT (ABTP35_16525).
  L-Proline => L-Prolyl-tRNA(Pro). ATP + L-Proline + tRNA(Pro) <=> AMP + Diphosphate + L-Prolyl-tRNA(Pro) (R03661, EC 6.1.1.15). Catalysed by prolyl-tRNA synthetase: proS (ABTP35_02755).
  L-Serine => L-Seryl-tRNA(Ser). ATP + L-Serine + tRNA(Ser) <=> AMP + Diphosphate + L-Seryl-tRNA(Ser) (R03662, EC 6.1.1.11). Catalysed by seryl-tRNA synthetase: serS (ABTP35_08405).
  L-Threonine => L-Threonyl-tRNA(Thr). ATP + L-Threonine + tRNA(Thr) <=> AMP + Diphosphate + L-Threonyl-tRNA(Thr) (R03663, EC 6.1.1.3). Catalysed by threonyl-tRNA synthetase: thrS (ABTP35_12040).
  L-Tryptophan => L-Tryptophanyl-tRNA(Trp). ATP + L-Tryptophan + tRNA(Trp) <=> AMP + Diphosphate + L-Tryptophanyl-tRNA(Trp) (R03664, EC 6.1.1.2). Catalysed by tryptophanyl-tRNA synthetase: trpS (ABTP35_07120).
  L-Valine => L-Valyl-tRNA(Val). ATP + L-Valine + tRNA(Val) <=> AMP + Diphosphate + L-Valyl-tRNA(Val) (R03665, EC 6.1.1.9). Catalysed by valyl-tRNA synthetase: ABTP35_11130.
  L-Aspartate => L-Aspartyl-tRNA(Asp). tRNA(Asp) + L-Aspartate + ATP <=> L-Aspartyl-tRNA(Asp) + Diphosphate + AMP (R05577, EC 6.1.1.12). Catalysed by aspartyl-tRNA synthetase: aspS (ABTP35_07770).
  L-Glutamate => L-Glutamyl-tRNA(Glu). tRNA(Glu) + L-Glutamate + ATP <=> L-Glutamyl-tRNA(Glu) + Diphosphate + AMP (R05578, EC 6.1.1.17). Catalysed by glutamyl-tRNA synthetase: gltX (ABTP35_06730).
  L-Serine => L-Seryl-tRNA(Sec). ATP + L-Serine + tRNA(Sec) <=> AMP + Diphosphate + L-Seryl-tRNA(Sec) (R08218, EC 6.1.1.11). Catalysed by seryl-tRNA synthetase: serS.

## Other genes on the map
  ABTP35_12050: tRNA-Ile [K14227]
